AGORA2 Variovorax paradoxus H108: Methionine and cysteine metabolism
Organism: Variovorax paradoxus H108
18 reactions and 24 genes.

- 5 Methyltetrahydropteroyltri L glutamate + S-Adenosyl-L-homocysteine + H+ <=> S-Adenosyl-L-methionine + Tetrahydropteroyltri L glutamate in the cytosol. Methyltransferase (EC 2.1.1.-), encoded by APR47_RS10465.
- S-Adenosyl-L-homocysteine + H2O <=> Adenosine + L-homocysteine in the cytosol. Adenosylhomocysteinase (EC 3.3.1.1), encoded by APR47_RS18625.
- O-Acetyl-L-homoserine + Reduced thioredoxin + thiosulfate(2-) <=> Acetate + H+ + L-homocysteine + Sulfite + Oxidized thioredoxin in the cytosol. O-Acetyl-L-homoserine acetate-lyase (EC 2.5.1.49), encoded by APR47_RS10815 or APR47_RS16865 or APR47_RS02480 or APR47_RS37560.
- O-Acetyl-L-serine + Reduced thioredoxin + thiosulfate(2-) <=> Acetate + L-cysteine + H+ + Sulfite + Oxidized thioredoxin in the cytosol. cysteine synthase (Thiosulfate) (EC 2.5.1.47), encoded by APR47_RS37915.
- L-cysteine + H2O => Hydrogen sulfide + Ammonium + Pyruvate in the cytosol. Cysteine Desulfhydrase (EC 4.4.1.1), encoded by APR47_RS15570 or APR47_RS09605 or APR47_RS08545.
- O-Acetyl-L-homoserine + Hydrogen sulfide => Acetate + H+ + L-homocysteine in the cytosol. O-acetylhomoserine (thiol)-lyase (EC 2.5.1.49), encoded by APR47_RS37560 or APR47_RS02480 or APR47_RS16865 or APR47_RS10815.
- 5-Methyltetrahydrofolate + L-homocysteine <=> H+ + L-methionine + 5,6,7,8-Tetrahydrofolate in the cytosol. 5-MethyltetrahydrofolateL-homocysteine S-methyltransferase (EC 2.1.1.13), encoded by APR47_RS04625 or APR47_RS04600.
- ATP + H2O + L-methionine => S-Adenosyl-L-methionine + phosphate + Diphosphate in the cytosol. Methionine Adenosyltransferase (EC 2.5.1.6), encoded by APR47_RS15790.
- L-Methionine Sulfoxide + Reduced thioredoxin <=> H2O + L-methionine + Oxidized thioredoxin in the cytosol. L-methionine-S-oxide reductase, reversible (EC 1.8.4.13, 1.8.4.14), encoded by APR47_RS13680 or APR47_RS35660.
- 5 Methyltetrahydropteroyltri L glutamate + L-homocysteine => L-methionine + Tetrahydropteroyltri L glutamate in the cytosol. 5 methyltetrahydropteroyltriglutamate homocysteine S methyltransferase (EC 2.1.1.14), encoded by APR47_RS10465.
- O-Acetyl-L-serine + Hydrogen sulfide => Acetate + L-cysteine + H+ in the cytosol. cysteine synthase (EC 2.5.1.47), encoded by APR47_RS37915 or APR47_RS18110.
- Hydrogen sulfide + O-Succinyl-L-homoserine => H+ + L-homocysteine + Succinate in the cytosol. O-succinylhomoserine lyase (H2S), irreversible (EC 4.2.99.9), encoded by APR47_RS37560 or APR47_RS16865 or APR47_RS10815.
- S-Adenosyl-L-homocysteine + H2O <=> Adenine + S-Ribosyl-L-homocysteine in the cytosol. S-adenosylhomocysteine nucleosidase reversible (EC 3.2.2.9), encoded by (APR47_RS34300 or APR47_RS41415) and (APR47_RS34300 or APR47_RS41415).
- L-cystathionine + H2O => L-homocysteine + Ammonium + Pyruvate in the cytosol. cystathionine b-lyase (EC 4.4.1.8), encoded by APR47_RS08545 or APR47_RS09605 or APR47_RS15570.
- Acetyl-CoA + L-homoserine <=> O-Acetyl-L-homoserine + CoA in the cytosol. homoserine O-trans-acetylase (EC 2.3.1.31), encoded by APR47_RS27225 or APR47_RS40490.
- Phosphoadenosine phosphosulfate + Reduced thioredoxin => 2 H+ + adenosine 3,5-bismonophosphate(4-) + Sulfite + Oxidized thioredoxin in the cytosol. RE3009C, encoded by unknown gene and APR47_RS42315.
- Acetyl-CoA + L-serine => O-Acetyl-L-serine + CoA in the cytosol. Serine acetyltransferase (EC 2.3.1.30), encoded by APR47_RS16895 or APR47_RS33410.
- L-serine => Ammonium + Pyruvate in the cytosol. L-Serine Ammonia-Lyase Ec:4.3.1.17, encoded by APR47_RS11975 and APR47_RS11975.

Genes: APR47_RS10465, APR47_RS18625, APR47_RS34300, APR47_RS41415, APR47_RS37560, APR47_RS02480, APR47_RS16865, APR47_RS10815, APR47_RS15570, APR47_RS09605, APR47_RS08545, APR47_RS37915, APR47_RS18110, APR47_RS27225, APR47_RS40490, APR47_RS15790, APR47_RS13680, APR47_RS35660, APR47_RS04625, APR47_RS04600, APR47_RS42315, APR47_RS16895, APR47_RS33410, APR47_RS11975